progesterone biosynthesis in Minicystis rosea
Subsystem of Minicystis-rosea (paromita98/RECONSTRUCTION-OF-GENOME-SCALE-METABOLIC-MODEL), a genome-scale metabolic model of Minicystis rosea. It holds 19 reactions.

1. 3beta-Hydroxyandrost-5-en-17-one:NAD+ 3-oxidoreductase/delta5-delta-4 isomerase, EC 1.1.1.145
   NAD + DHA ⇌ H+ + NADH + Androstenedione  (cytosol)
   KEGG R01837; MetaNetX MNXR107198

2. 3beta-Hydroxyandrost-5-en-17-one:NADP+ 3-oxidoreductase, EC 1.1.1.145
   NADP + DHA ⇌ H+ + NADPH + Androstenedione  (cytosol)

3. Pregnenolone:NAD+ 3-oxidoreductase, EC 1.1.1.145
   NAD + Pregnenolone ⇌ H+ + NADH + Progesterone  (cytosol)
   KEGG R02216; MetaNetX MNXR107382

4. Pregnenolone:NADP+ 3-oxidoreductase, EC 1.1.1.145
   NADP + Pregnenolone ⇌ H+ + NADPH + Progesterone  (cytosol)

5. Testosterone delta5-delat4-isomerase, EC 1.1.1.145
   H+ + NADH + Testosterone ⇌ NAD + Androstenediol  (cytosol)
   KEGG R02499; MetaNetX MNXR107545

6. Testosterone delta5-delat4-isomerase, EC 1.1.1.145
   H+ + NADPH + Testosterone ⇌ NADP + Androstenediol  (cytosol)

7. Cortisol delta5-delat4-isomerase, EC 1.1.1.145
   H+ + NADH + Cortisol ⇌ NAD + 11beta,17alpha,21-Trihydroxypregnenolone  (cytosol)
   KEGG R02840; MetaNetX MNXR107768

8. Cortisol delta5-delat4-isomerase, EC 1.1.1.145
   H+ + NADPH + Cortisol ⇌ NADP + 11beta,17alpha,21-Trihydroxypregnenolone  (cytosol)

9. 3beta-Hydroxy-delta5-steroid:NAD+ 3-oxidoreductase, EC 1.1.1.145
   NAD + 3beta-Hydroxy-delta5-steroid ⇌ H+ + NADH + 3-Oxo-delta5-steroid  (cytosol)
   KEGG R03176; MetaNetX MNXR108004

10. 3-Oxo-delta5-steroid delta5-delat4-isomerase, EC 5.3.3.1
   3-Oxo-delta5-steroid ⇌ 3-Oxo-delta4-steroid  (cytosol)
   KEGG R02644; MetaNetX MNXR107639

11. 17alpha-Hydroxypregnenolone:NAD+ 3-oxidoreductase, EC 1.1.1.145
   NAD + 17alpha-Hydroxypregnenolone ⇌ H+ + NADH + 17alpha-Hydroxyprogesterone  (cytosol)
   KEGG R03327; MetaNetX MNXR108096

12. 17alpha-Hydroxypregnenolone:NADP+ 3-oxidoreductase, EC 1.1.1.145
   NADP + 17alpha-Hydroxypregnenolone ⇌ H+ + NADPH + 17alpha-Hydroxyprogesterone  (cytosol)

13. 21-Hydroxypregnenolone:NAD+ 3-oxidoreductase, EC 1.1.1.145
   NAD + 21-Hydroxypregnenolone ⇌ H+ + NADH + DOC  (cytosol)
   KEGG R04163; MetaNetX MNXR108701

14. 21-Hydroxypregnenolone:NADP+ 3-oxidoreductase, EC 1.1.1.145
   NADP + 21-Hydroxypregnenolone ⇌ H+ + NADPH + DOC  (cytosol)

15. 16alpha-Hydroxyandrost-4-ene-3,17-dione delta5-delat4-isomerase, EC 1.1.1.145
   H+ + NADH + 4-Androsten-16alpha-ol-3,17-dione ⇌ NAD + 16alpha-Hydroxydehydroepiandrosterone  (cytosol)
   KEGG R04678; MetaNetX MNXR109040

16. 16alpha-Hydroxyandrost-4-ene-3,17-dione delta5-delat4-isomerase, EC 1.1.1.145
   H+ + NADPH + 4-Androsten-16alpha-ol-3,17-dione ⇌ NADP + 16alpha-Hydroxydehydroepiandrosterone  (cytosol)

17. 11-Deoxycortisol delta5-delat4-isomerase, EC 1.1.1.145
   H+ + NADH + Cortodoxone ⇌ NAD + 17alpha,21-Dihydroxypregnenolone  (cytosol)
   KEGG R04849; MetaNetX MNXR109163

18. 11-Deoxycortisol delta5-delat4-isomerase, EC 1.1.1.145
   H+ + NADPH + Cortodoxone ⇌ NADP + 17alpha,21-Dihydroxypregnenolone  (cytosol)

19. Delta5-3-ketosteroid isomerase, EC 5.3.3.1
   Campesterol ⇌ Campest-4-en-3beta-ol  (cytosol)
   MetaNetX MNXR111066